# Methane metabolism - Ferrigenium straubiae
KEGG pathway fst00680
Organism: Ferrigenium straubiae (Prokaryotes > Bacteria > Betaproteobacteria > Ferrigenium)
Genes are placed on KEGG's reference pathway by orthology. The organism may not use every step.
Only part of this genome's gene assignments is listed here.
Class: Metabolism > Energy metabolism

## Reactions
- Acetate <=> Acetyl-CoA. ATP + Acetate + CoA <=> AMP + Diphosphate + Acetyl-CoA (R00235, EC 6.2.1.1). Catalysed by acetyl-CoA synthetase: acs (ACRRNM_12815).
